Anaplerotic Reactions in Actinomadura atramentaria DSM 43919 SF2197
Subsystem of EMBL GEMs Actinomadura atramentaria DSM 43919 SF2197, a genome-scale metabolic model of Actinomadura atramentaria DSM 43919 SF2197. It holds 7 reactions and 7 genes.
The model file names no subsystems; reactions are grouped by the subsystem or pathway that their identifiers have in BiGG, VMH, KEGG or MetaCyc, so a group may be only a fragment of its pathway.

1. Isocitrate lyase, EC 4.1.3.1
   Isocitrate => Glyoxylate + Succinate  (cytosol)
   Genes: WP_019633431.1

2. Malic enzyme (NAD), EC 1.1.1.39
   L-Malate + NAD+ => CO2 + NADH + Pyruvate  (cytosol)
   Genes: WP_019633224.1

3. Malic enzyme (NADP), EC 1.1.1.40
   L-Malate + NADP+ => CO2 + NADPH + Pyruvate  (cytosol)
   Genes: WP_019629404.1 or WP_019633224.1

4. Inorganic diphosphatase, EC 3.6.1.1
   H2O + Diphosphate => H+ + 2 Phosphate  (cytosol)
   Genes: WP_019629973.1 or WP_019631960.1

5. Inorganic triphosphatase, EC 3.6.1.25
   H2O + Inorganic triphosphate => H+ + Phosphate + Diphosphate  (cytosol)
   Genes: WP_019629973.1

6. Phosphoenolpyruvate carboxylase, EC 4.1.1.31
   CO2 + H2O + Phosphoenolpyruvate => H+ + Oxaloacetate + Phosphate  (cytosol)
   Genes: WP_019634979.1

7. Phosphoenolpyruvate carboxykinase, EC 4.1.1.49
   ATP + Oxaloacetate => ADP + CO2 + Phosphoenolpyruvate  (cytosol)
   Genes: WP_026341259.1

Genes: WP_019633431.1, WP_019633224.1, WP_019629404.1, WP_019629973.1, WP_019631960.1, WP_019634979.1, WP_026341259.1